N-acetylneuraminate degradation in Mobiluncus porci

Class: Amino-sugar metabolism. Proteins placed by automatic annotation (unreviewed entries).

Sub-pathway: D-fructose 6-phosphate from N-acetylneuraminate
Step 3 of 5: N-acylglucosamine-6-phosphate 2-epimerase (EC 5.1.3.9). Genes: FYJ63_00245 (A0A7K0JZN2)
  an N-acyl-D-glucosamine 6-phosphate = an N-acyl-D-mannosamine 6-phosphate [RHEA:23932]
